Pathway: Tyrosine metabolism - Aspergillus flavus
KEGG pathway afv00350
Organism: Aspergillus flavus (Eukaryotes > Fungi > Ascomycetes > Eurotiomycetes)
Projected from a reference pathway through KEGG orthologs, so not all of it need apply to this organism.
Class: Metabolism > Amino acid metabolism

Tyrosine degradation, tyrosine => homogentisate (module M00044, complete in this genome)
1) L-Tyrosine => 3-(4-Hydroxyphenyl)pyruvate. L-Tyrosine + 2-Oxoglutarate <=> 3-(4-Hydroxyphenyl)pyruvate + L-Glutamate (R00734, EC 2.6.1.1, 2.6.1.5, 2.6.1.57, 2.6.1.9). Catalysed by histidinol-phosphate aminotransferase: AFLA_002172; aromatic amino acid aminotransferase I / 2-aminoadipate transaminase: AFLA_006053, AFLA_006709, AFLA_010210; aspartate aminotransferase, cytoplasmic: AFLA_001827, AFLA_002619, AFLA_008081, AFLA_009351; aspartate aminotransferase, mitochondrial: AFLA_000497. Alternatively: L-Tyrosine + H2O + Oxygen <=> 3-(4-Hydroxyphenyl)pyruvate + Ammonia + Hydrogen peroxide (R00729, EC 1.4.3.2). Catalysed by L-amino-acid oxidase: AFLA_012229, AFLA_014128.
2) 3-(4-Hydroxyphenyl)pyruvate => Homogentisate. 3-(4-Hydroxyphenyl)pyruvate + Oxygen <=> Homogentisate + CO2 (R02521, EC 1.13.11.27). Catalysed by 4-hydroxyphenylpyruvate dioxygenase: AFLA_001485.
3) Homogentisate => 4-Maleylacetoacetate. Homogentisate + Oxygen <=> 4-Maleylacetoacetate (R02519, EC 1.13.11.5). Catalysed by homogentisate 1,2-dioxygenase: AFLA_001483, AFLA_001867.
4) 4-Maleylacetoacetate <=> 4-Fumarylacetoacetate (R03181, EC 5.2.1.2). Catalysed by maleylacetoacetate isomerase: AFLA_001481.
5) 4-Fumarylacetoacetate => Acetoacetate + Fumarate. Acetoacetate + Fumarate <=> 4-Fumarylacetoacetate + H2O (R01364, EC 3.7.1.2). Catalysed by fumarylacetoacetase: AFLA_001482.

Catecholamine biosynthesis, tyrosine => dopamine => noradrenaline => adrenaline (module M00042, partly present)
1) L-Tyrosine => 3,4-Dihydroxy-L-phenylalanine. L-Tyrosine + Oxygen <=> 3,4-Dihydroxy-L-phenylalanine + H2O (R00731, EC 1.14.18.1). Catalysed by tyrosinase: AFLA_002308, AFLA_005378, AFLA_006159, AFLA_006771, AFLA_008456, AFLA_008724, AFLA_009744, AFLA_012315, AFLA_014040.
2) 3,4-Dihydroxy-L-phenylalanine => Dopamine. 3,4-Dihydroxy-L-phenylalanine <=> Dopamine + CO2 (R02080, EC 4.1.1.28). Catalysed by aromatic-L-amino-acid/L-tryptophan decarboxylase: AFLA_012312.
3) Dopamine => L-Noradrenaline. Reaction R02535. No gene is listed for this step.
4) L-Noradrenaline => L-Adrenaline. Reaction R02533. No gene is listed for this step.

Further reactions
  3,4-Dihydroxyphenylacetate => Homovanillate. S-Adenosyl-L-methionine + 3,4-Dihydroxyphenylacetate <=> S-Adenosyl-L-homocysteine + Homovanillate (R03304, EC 2.1.1.6). Catalysed by catechol O-methyltransferase: AFLA_002146, AFLA_002179, AFLA_004788, AFLA_005515.
  5,6-Dihydroxyindole => Indole-5,6-quinone. 2 5,6-Dihydroxyindole + Oxygen <=> 2 Indole-5,6-quinone + 2 H2O (R04884, EC 1.14.18.1). Catalysed by tyrosinase: AFLA_002308, AFLA_005378, AFLA_006159, AFLA_006771, AFLA_008456, AFLA_008724, AFLA_009744, AFLA_012315, AFLA_014040.
  L-Tyrosine => Tyramine. L-Tyrosine <=> Tyramine + CO2 (R00736, EC 4.1.1.28). Catalysed by aromatic-L-amino-acid/L-tryptophan decarboxylase: AFLA_012312.
  Tyramine => 4-Hydroxyphenylacetaldehyde. Tyramine + H2O + Oxygen <=> 4-Hydroxyphenylacetaldehyde + Ammonia + Hydrogen peroxide (R02382, EC 1.4.3.21, 1.4.3.4). Catalysed by monoamine oxidase: AFLA_007087, AFLA_009892, AFLA_013402; primary-amine oxidase: AFLA_001334, AFLA_002882, AFLA_004810, AFLA_005015, AFLA_005352, AFLA_007592, AFLA_012182, AFLA_013131.
  2,5-Dihydroxybenzoate => Maleylpyruvate. 2,5-Dihydroxybenzoate + Oxygen <=> Maleylpyruvate (R02656, EC 1.13.11.4). Catalysed by gentisate 1,2-dioxygenase: AFLA_003081.
  3-Fumarylpyruvate => Pyruvate + Fumarate. 3-Fumarylpyruvate + H2O <=> Fumarate + Pyruvate (R01085, EC 3.7.1.5). Catalysed by acylpyruvate hydrolase: AFLA_004284.
  L-Tyrosine => Dopaquinone. 3,4-Dihydroxy-L-phenylalanine + L-Tyrosine + Oxygen <=> Dopaquinone + 3,4-Dihydroxy-L-phenylalanine + H2O (R02078, EC 1.14.18.1). Catalysed by tyrosinase: AFLA_002308, AFLA_005378, AFLA_006159, AFLA_006771, AFLA_008456, AFLA_008724, AFLA_009744, AFLA_012315, AFLA_014040.
  2,4-Dihydroxyhept-2-enedioate => Succinate semialdehyde. Succinate semialdehyde + Pyruvate <=> 2,4-Dihydroxyhept-2-enedioate (R01647, EC 4.1.2.52). Catalysed by 4-hydroxy-2-oxoheptanedioate aldolase: AFLA_007518, AFLA_013329, AFLA_013627, AFLA_013881.
  Succinate semialdehyde => Succinate. Succinate semialdehyde + NAD+ + H2O <=> Succinate + NADH + H+ (R00713, EC 1.2.1.16). Catalysed by succinate-semialdehyde dehydrogenase / glutarate-semialdehyde dehydrogenase: AFLA_004203, AFLA_007097.
  Succinate semialdehyde => Succinate. Succinate semialdehyde + NADP+ + H2O <=> Succinate + NADPH + H+ (R00714, EC 1.2.1.16, 1.2.1.79). Catalysed by succinate-semialdehyde dehydrogenase / glutarate-semialdehyde dehydrogenase: AFLA_004203, AFLA_007097.
  Dopamine => 3,4-Dihydroxyphenylacetaldehyde. Dopamine + H2O + Oxygen <=> 3,4-Dihydroxyphenylacetaldehyde + Ammonia + Hydrogen peroxide (R04300, EC 1.4.3.21, 1.4.3.4). Catalysed by monoamine oxidase: AFLA_007087, AFLA_009892, AFLA_013402; primary-amine oxidase: AFLA_001334, AFLA_002882, AFLA_004810, AFLA_005015, AFLA_005352, AFLA_007592, AFLA_012182, AFLA_013131.
  Dopamine => 3-Methoxytyramine. S-Adenosyl-L-methionine + Dopamine <=> S-Adenosyl-L-homocysteine + 3-Methoxytyramine (R04301, EC 2.1.1.6). Catalysed by catechol O-methyltransferase: AFLA_002146, AFLA_002179, AFLA_004788, AFLA_005515.
  3-Methoxytyramine => 3-Methoxy-4-hydroxyphenylacetaldehyde. 3-Methoxytyramine + H2O + Oxygen <=> 3-Methoxy-4-hydroxyphenylacetaldehyde + Hydrogen peroxide + Ammonia (R04890, EC 1.4.3.4). Catalysed by monoamine oxidase: AFLA_007087, AFLA_009892, AFLA_013402.
  L-Noradrenaline => 3,4-Dihydroxymandelaldehyde. L-Noradrenaline + H2O + Oxygen <=> 3,4-Dihydroxymandelaldehyde + Ammonia + Hydrogen peroxide (R02532, EC 1.4.3.4). Catalysed by monoamine oxidase: AFLA_007087, AFLA_009892, AFLA_013402.
  3,4-Dihydroxymandelate <=> 3-Methoxy-4-hydroxymandelate. S-Adenosyl-L-methionine + 3,4-Dihydroxymandelate <=> S-Adenosyl-L-homocysteine + 3-Methoxy-4-hydroxymandelate (R04887, EC 2.1.1.6). Catalysed by catechol O-methyltransferase: AFLA_002146, AFLA_002179, AFLA_004788, AFLA_005515.
  L-Noradrenaline => L-Normetanephrine. S-Adenosyl-L-methionine + L-Noradrenaline <=> S-Adenosyl-L-homocysteine + L-Normetanephrine (R02534, EC 2.1.1.6). Catalysed by catechol O-methyltransferase: AFLA_002146, AFLA_002179, AFLA_004788, AFLA_005515.
  L-Normetanephrine => 3-Methoxy-4-hydroxyphenylglycolaldehyde. L-Normetanephrine + H2O + Oxygen <=> 3-Methoxy-4-hydroxyphenylglycolaldehyde + Ammonia + Hydrogen peroxide (R04893, EC 1.4.3.4). Catalysed by monoamine oxidase: AFLA_007087, AFLA_009892, AFLA_013402.
  L-Adrenaline => 3,4-Dihydroxymandelaldehyde. L-Adrenaline + H2O + Oxygen <=> 3,4-Dihydroxymandelaldehyde + Methylamine + Hydrogen peroxide (R02919, EC 1.4.3.4). Catalysed by monoamine oxidase: AFLA_007087, AFLA_009892, AFLA_013402.
  L-Adrenaline => L-Metanephrine. S-Adenosyl-L-methionine + L-Adrenaline <=> S-Adenosyl-L-homocysteine + L-Metanephrine (R02920, EC 2.1.1.6). Catalysed by catechol O-methyltransferase: AFLA_002146, AFLA_002179, AFLA_004788, AFLA_005515.
  L-Metanephrine => 3-Methoxy-4-hydroxyphenylglycolaldehyde. L-Metanephrine + H2O + Oxygen <=> 3-Methoxy-4-hydroxyphenylglycolaldehyde + Hydrogen peroxide + Methylamine (R04894, EC 1.4.3.4). Catalysed by monoamine oxidase: AFLA_007087, AFLA_009892, AFLA_013402.
  3,4-Dihydroxyphenylethyleneglycol <=> 3,4-Dihydroxymandelaldehyde. 3,4-Dihydroxyphenylethyleneglycol + NAD+ <=> 3,4-Dihydroxymandelaldehyde + NADH + H+ (R04880, EC 1.1.1.1). Catalysed by S-(hydroxymethyl)glutathione dehydrogenase / alcohol dehydrogenase: AFLA_002771, AFLA_004882, AFLA_005033; alcohol dehydrogenase, propanol-preferring: AFLA_000271, AFLA_001429, AFLA_002090, AFLA_002908, AFLA_005724, AFLA_010735, AFLA_012379, AFLA_013332, AFLA_014098.
  3,4-Dihydroxyphenylethyleneglycol => 3-Methoxy-4-hydroxyphenylethyleneglycol. S-Adenosyl-L-methionine + 3,4-Dihydroxyphenylethyleneglycol <=> S-Adenosyl-L-homocysteine + 3-Methoxy-4-hydroxyphenylethyleneglycol (R04881, EC 2.1.1.6). Catalysed by catechol O-methyltransferase: AFLA_002146, AFLA_002179, AFLA_004788, AFLA_005515.

Modules complete in this genome
  Tyrosine degradation, tyrosine => homogentisate (M00044)
